Pathway: Lysosome - Luteibacter aegosomatis
KEGG pathway laeg04142
Organism: Luteibacter aegosomatis (Prokaryotes > Bacteria > other Gammaproteobacteria > Luteibacter)
The steps and any description are KEGG's general ones. This genome's genes are matched to them by orthology.
Only part of this genome's gene assignments is listed here.
Class: Cellular Processes > Transport and catabolism

Lysosomes are membrane-delimited organelles in animal cells serving as the cell's main digestive compartment to which all sorts of macromolecules are delivered for degradation. They contain more than 40 hydrolases in an acidic environment (pH of about 5). After synthesis in the ER, lysosomal enzymes are decorated with mannose-6-phosphate residues, which are recognized by mannose-6-phosphate receptors in the trans-Golgi network. They are packaged into clathrin-coated vesicles and are transported to late endosomes. Substances for digestion are acquired by the lysosomes via a series of processes including endocytosis, phagocytosis, and autophagy.

Genes:
L2Y94_12705: N(4)-(beta-N-acetylglucosaminyl)-L-asparaginase [K01444; EC 3.5.1.26]
L2Y94_10210: family 20 glycosylhydrolase [K12373; EC 3.2.1.52]
L2Y94_13480: TMEM175 family protein [K24915]
